# Acarbose and validamycin biosynthesis - Phycicoccus endophyticus
KEGG pathway pei00525
Organism: Phycicoccus endophyticus (Prokaryotes > Bacteria > Actinomycetota > Phycicoccus)
Projected from a reference pathway through KEGG orthologs, so not all of it need apply to this organism.
Class: Metabolism > Biosynthesis of other secondary metabolites

Reactions
D-Glucose 1-phosphate => dTDP-glucose. dTTP + D-Glucose 1-phosphate <=> Diphosphate + dTDP-glucose (R02328, EC 2.7.7.24). Catalysed by glucose-1-phosphate thymidylyltransferase: rfbA (H9L10_09015).
dTDP-glucose => dTDP-4-oxo-6-deoxy-D-glucose. dTDP-glucose <=> dTDP-4-oxo-6-deoxy-D-glucose + H2O (R06513, EC 4.2.1.46). Catalysed by dTDP-glucose 4,6-dehydratase: rfbB (H9L10_09010).
